A KEGG organism pathway
Organism: Nyctereutes procyonoides (raccoon dog) (Eukaryotes > Animals > Mammals > Carnivora)
Genes are placed on KEGG's reference pathway by orthology. The organism may not use every step.

## Interactions and regulation (reference wiring, genes placed by orthology)
- LAMA2/LAMA1 binds DAG1.
- DAG1 binds DAG1.
- DAG1 binds DMD (missing interaction).
- DAG1 binds the complex of SGCD + SGCG/SGCZ + SGCB + SGCA/SGCE.
- DMD binds ACTG1/ACTB (missing interaction).
- 129512314 [MHC2] group (129512314 [MHC2], 129512546 [MHC2], 129512547 [MHC2], 129512797 [MHC2], 129512799 [MHC2], 129513026 [MHC2], 129513027 [MHC2], 129513028 [MHC2], 129513030 [MHC2]) activates 129514977 [TRAV].
- CD55 indirectly activates FYN and ABL1/ABL2/129517984 [ABL1].
- FYN activates CAV1 by phosphorylation.
- ABL1/ABL2/129517984 [ABL1] activates RAC1/RAC2/RAC3.
- SSPN binds the complex of SGCD + SGCG/SGCZ + SGCB + SGCA/SGCE.
- CAV3 binds NOS1.
- NOS1 binds the complex of SNTA1/SNTB2/SNTB1 + DTNA + DMD.
- CD40LG activates CD40.
- 129499223 [MHC1] group (129499223 [MHC1], 129512639 [MHC1], 129512971 [MHC1], 129513138 [MHC1], 129513147 [MHC1]) activates 129514977 [TRAV].
- CD80/CD86 activates CD28.
- ICAM1 activates ITGAL/ITGB2.
- CASP8 activates BID.
- BID indirectly activates 129502969 [CYC] group (129502969 [CYC], 129506647 [CYC], 129515281 [CYC], 129518214 [CYC]).
- 129502969 [CYC] group activates CASP9.
- CASP9 activates CASP3.

## Genes
- CASP3 (129503548): caspase-3 isoform X1 [K02187; EC 3.4.22.56]
- CD40 (129521609): tumor necrosis factor receptor superfamily member 5 isoform X1 [K03160]
- CD40LG (129518821): CD40 ligand [K03161]
- EIF4G1 (129498523): translation initiation factor 4G [K03260]
- EIF4G2 (129504810): translation initiation factor 4G [K03260]
- EIF4G3 (129513383): translation initiation factor 4G [K03260]
- CD55 (129505928): complement decay-accelerating factor isoform X1 [K04006]
- RAC1 (129519689): ras-related C3 botulinum toxin substrate 1 isoform X1 [K04392]
- CASP8 (129523021): caspase-8 [K04398; EC 3.4.22.61]
- CASP9 (129513406): caspase-9 [K04399; EC 3.4.22.62]
- CCND1 (129502968): G1/S-specific cyclin-D1 [K04503]
- BID (129503380): BH3-interacting domain death agonist [K04726]
- CD80 (129503626): T-lymphocyte activation antigen CD80 isoform X1 [K05412]
- CD86 (129503613): LOW QUALITY PROTEIN: T-lymphocyte activation antigen CD86 [K05413]
- LAMA2 (129499887): laminin subunit alpha-2 [K05637]
- LAMA1 (129509151): laminin subunit alpha-1 [K05637]
- ACTG1 (129508542): actin, cytoplasmic 2 [K05692]
- ACTB (129519522): actin, cytoplasmic 1 [K05692]
- FYN (129513108): tyrosine-protein kinase Fyn isoform X1 [K05703; EC 2.7.10.2]
- ITGAL (129520158): integrin alpha-L isoform X1 [K05718]
- DAG1 (129521574): dystroglycan 1 [K06265]
- CAV1 (129502794): caveolin-1 [K06278]
- ITGB2 (129502247): integrin beta-2 [K06464]
- CD28 (129522995): T-cell-specific surface glycoprotein CD28 [K06470]
- ICAM1 (129522410): intercellular adhesion molecule 1 [K06490]
- ABL1 (129509941): tyrosine-protein kinase ABL1 isoform X1 [K06619; EC 2.7.10.2]
- 129517984: LOW QUALITY PROTEIN: tyrosine-protein kinase ABL1-like [K06619; EC 2.7.10.2]
- 129499223: class I histocompatibility antigen, Gogo-OKO alpha chain-like isoform X1 [K06751]
- 129512639: DLA class I histocompatibility antigen, A9/A9 alpha chain [K06751]
- 129512971: DLA class I histocompatibility antigen, A9/A9 alpha chain-like isoform X1 [K06751]
- 129513138: DLA class I histocompatibility antigen, A9/A9 alpha chain-like [K06751]
- 129513147: DLA class I histocompatibility antigen, A9/A9 alpha chain-like [K06751]
- 129512314: HLA class II histocompatibility antigen, DO beta chain [K06752]
- 129512546: HLA class II histocompatibility antigen, DM alpha chain isoform X1 [K06752]
- 129512547: HLA class II histocompatibility antigen, DM beta chain [K06752]
- 129512797: HLA class II histocompatibility antigen, DO alpha chain [K06752]
- 129512799: LOW QUALITY PROTEIN: RLA class II histocompatibility antigen, DP alpha-1 chain [K06752]
- 129513026: DLA class II histocompatibility antigen, DR-1 beta chain [K06752]
- 129513027: HLA class II histocompatibility antigen, DQ beta 1 chain-like [K06752]
- 129513028: SLA class II histocompatibility antigen, DQ haplotype D alpha chain-like [K06752]
- 129513030: HLA class II histocompatibility antigen, DR alpha chain [K06752]
- CXADR (129502319): coxsackievirus and adenovirus receptor isoform X1 [K06788]
- PRF1 (129509876): perforin-1 [K07818]
- RAC2 (129511656): ras-related C3 botulinum toxin substrate 2 isoform X1 [K07860]
- RAC3 (129513923): ras-related C3 botulinum toxin substrate 3 isoform X1 [K07861]
- 129502969: cytochrome c [K08738]
- 129506647: cytochrome c [K08738]
- 129515281: cytochrome c [K08738]
- 129518214: cytochrome c [K08738]
- ABL2 (129505901): abelson tyrosine-protein kinase 2 [K08887; EC 2.7.10.2]
- DMD (129518783): dystrophin isoform X1 [K10366]
- 129514977: T cell receptor alpha chain V region [K10784]
- SGCD (129509617): delta-sarcoglycan [K12563]
- SGCG (129504530): gamma-sarcoglycan [K12564]
- SGCA (129516597): alpha-sarcoglycan [K12565]
- SGCB (129520536): beta-sarcoglycan [K12566]
- CAV3 (129521986): caveolin-3 [K12959]
- NOS1 (129508386): nitric oxide synthase, brain [K13240; EC 1.14.13.39]
- 129499356: myosin-7 [K17751]
- 129499357: myosin-6 [K17751]
- SSPN (129505568): sarcospan [K22194]
- SNTA1 (129498427): alpha-syntrophin [K24063]
- SNTB2 (129497064): beta-syntrophin [K24064]
- SNTB1 (129502416): beta-syntrophin [K24064]
- DTNA (129508813): dystrobrevin alpha [K26998]
- SGCE (129498303): epsilon-sarcoglycan [K27061]
- SGCZ (129515994): zeta-sarcoglycan [K27062]

This pathway is Viral myocarditis - Nyctereutes procyonoides (raccoon dog).
KEGG pathway npo05416
Class: Human Diseases > Cardiovascular disease

Myocarditis is a cardiac disease associated with inflammation and injury of the myocardium. It results from various etiologies, both noninfectious and infectious, but coxsackievirus B3 (CVB3) is still considered the dominant etiological agent. Myocarditis may be caused by direct cytopathic effects of virus, a pathologic immune response to persistent virus, or autoimmunity triggered by the viral infection. The virus enters the myocyte through internalization of the coxsackie-adenoviral receptor (CAR) and its coreceptor, decay-accelerating factor (DAF). Viral proteases cleave various proteins in the host cell. One example is viral protease 2A, which cleaves eukaryote initiation factor 4G (eIF4G) and the dystrophin protein, resulting in a complete shutdown of cap-dependent RNA translation and cytoskeletal destruction in infected cardiomyocytes, respectively. CVB3 also cleaves the member of the Bcl-2 family Bid, leading to apoptosis. CVB3 infection also induces the cleavage of cyclin D protein through a proteasome-dependent pathway, leading to the host cell-growth arrest. Viral infection and necrosis of myocytes may lead to the release of intracellular antigens, resulting in activation of self-reactive T cells. CVB infection is a significant cause of dilated cardiomyopathy (DCM) as well as myocarditis. Epidemiologically, myocarditis underlies a significant portion of patients with DCM.
